Organism: Grosmannia clavigera kw1407. Proteins placed by automatic annotation (unreviewed entries).

Sub-pathway: L-kynurenine from L-tryptophan
Step 2 of 2: arylformamidase (EC 3.5.1.9). Genes: CMQ_4100 (F0XA18)
  N-formyl-L-kynurenine + H2O = L-kynurenine + formate + H(+) [RHEA:13009]

Pathway: L-tryptophan degradation via kynurenine pathway (amino-acid degradation) in Grosmannia clavigera kw1407.
